EMBL GEMs Clostridium cellulolyticum H10 H10 ATCC 35319: Murein Biosynthesis
Organism: Clostridium cellulolyticum H10 H10 ATCC 35319
10 reactions and 3 genes.
The model file names no subsystems; reactions are grouped by the subsystem or pathway that their identifiers have in BiGG, VMH, KEGG or MetaCyc, so a group may be only a fragment of its pathway.

reaction | equation | compartment | EC | gene rule | PMID
MDDCP5pp: Murein D,D-carboxypeptidase (murein5p3p) (periplasm) | H2O + Two linked disacharide pentapeptide and tripeptide murein units (uncrosslinked, middle of chain) -> D-Alanine + Two linked disacharide tetrapeptide and tripeptide murein units (uncrosslinked, middle of chain) | periplasm | 3.4.16.4 | WP_012634931.1 | -
MPTG: Murein polymerizing transglycosylase | 2 Undecaprenyl-diphospho-N-acetylmuramoyl-(N-acetylglucosamine)-L-ala-D-glu-meso-2,6-diaminopimeloyl-D-ala-D-ala [cytosol] -> 2 H+ [cytosol] + 2 Undecaprenyl diphosphate [cytosol] + Two linked disacharide pentapeptide murein units (uncrosslinked, middle of chain) [periplasm] | several | - | WP_012634922.1 | -
MCTP1App: Murein crosslinking transpeptidase 1A:(A2pm->D-ala) (periplasm) | Two linked disacharide pentapeptide murein units (uncrosslinked, middle of chain) -> D-Alanine + Two disacharide linked murein units, pentapeptide crosslinked tetrapeptide (A2pm->D-ala) (middle of chain) | periplasm | - | WP_015925975.1 | -
MDDCP1pp: Murein D,D-carboxypeptidase (murein5px4p) (periplasm) | H2O + Two disacharide linked murein units, pentapeptide crosslinked tetrapeptide (A2pm->D-ala) (middle of chain) -> D-Alanine + Two disacharide linked murein units, tetrapeptide corsslinked tetrapeptide (A2pm->D-ala) (middle of chain) | periplasm | 3.4.16.4 | WP_012634931.1 | -
MCTP1Bpp: Murein crosslinking transpeptidase 1B:(A2pm->A2pm) (periplasm) | Two linked disacharide pentapeptide murein units (uncrosslinked, middle of chain) -> D-Alanyl-D-alanine + Two disacharide linked murein units, pentapeptide corsslinked tripeptide (A2pm->A2pm) (middle of chain) | periplasm | - | WP_015925975.1 | -
MDDCP3pp: Murein D,D-carboxypeptidase (murein5p5p) (periplasm) | H2O + Two linked disacharide pentapeptide murein units (uncrosslinked, middle of chain) -> D-Alanine + Two linked disacharide pentapeptide and tetrapeptide murein units (uncrosslinked, middle of chain) | periplasm | 3.4.16.4 | WP_012634931.1 | -
MDDCP4pp: Murein D,D-carboxypeptidase (murein5p4p) (periplasm) | H2O + Two linked disacharide pentapeptide and tetrapeptide murein units (uncrosslinked, middle of chain) -> D-Alanine + Two linked disacharide tetrapeptide murein units (uncrosslinked, middle of chain) | periplasm | 3.4.16.4 | WP_012634931.1 | -
MPTG2: Murein polymerizing transglycosylase 2 (three linked units) | Undecaprenyl-diphospho-N-acetylmuramoyl-(N-acetylglucosamine)-L-ala-D-glu-meso-2,6-diaminopimeloyl-D-ala-D-ala [cytosol] + Two linked disacharide pentapeptide murein units (uncrosslinked, middle of chain) [periplasm] -> H+ [cytosol] + Undecaprenyl diphosphate [cytosol] + Three linked disacharide pentapeptide murein units (uncrosslinked, middle of chain) [periplasm] | several | - | - | -
MCTP2App: Murein crosslinking transpeptidase 1A:(A2pm->D-ala) (periplasm) | Three linked disacharide pentapeptide murein units (uncrosslinked, middle of chain) -> 2 D-Alanine + Three disacharide linked murein units (pentapeptide crosslinked tetrapeptide (A2pm->D-ala) tetrapeptide corsslinked tetrapeptide (A2pm->D-ala)) (middle of chain) | periplasm | - | WP_015925975.1 | -
MDDCP2pp: Murein D,D-carboxypeptidase (murein5px4px4p) (periplasm) | H2O + Three disacharide linked murein units (pentapeptide crosslinked tetrapeptide (A2pm->D-ala) tetrapeptide corsslinked tetrapeptide (A2pm->D-ala)) (middle of chain) -> D-Alanine + Three disacharide linked murein units (tetrapeptide crosslinked tetrapeptide (A2pm->D-ala) & tetrapeptide corsslinked tetrapeptide (A2pm->D-ala)) (middle of chain) | periplasm | 3.4.16.4 | WP_012634931.1 | -